Pathway: Thiamine metabolism - Syntrophotalea carbinolica
KEGG pathway pca00730
Organism: Syntrophotalea carbinolica (Prokaryotes > Bacteria > Thermodesulfobacteriota > Syntrophotalea)
The steps and any description are KEGG's general ones. This genome's genes are matched to them by orthology.
Class: Metabolism > Metabolism of cofactors and vitamins

Thiamine biosynthesis, prokaryotes, AIR (+ DXP/tyrosine) => TMP/TPP (module M00127, partly present):
Step 1: Sulfur-carrier protein => Adenylyl-[sulfur-carrier protein]. Sulfur-carrier protein + ATP <=> Adenylyl-[sulfur-carrier protein] + Diphosphate (R07459, EC 2.7.7.73). Catalysed by sulfur carrier protein ThiS adenylyltransferase: thiF-2 (Pcar_0611), thiF-1 (Pcar_2513).
Step 2: Adenylyl-[sulfur-carrier protein] => Thiocarboxy-[sulfur-carrier protein]. Reaction R07461. No gene is listed for this step.
Step 3: New starting compound: L-Tyrosine => Iminoglycine. L-Tyrosine + S-Adenosyl-L-methionine + Reduced acceptor <=> Iminoglycine + 4-Cresol + 5'-Deoxyadenosine + L-Methionine + Acceptor (R10246, EC 4.1.99.19). Catalysed by 2-iminoacetate synthase: hydG (Pcar_1631), thiH-1 (Pcar_0340), thiH-2 (Pcar_0608).
Step 4: 1-Deoxy-D-xylulose 5-phosphate + Iminoglycine + Thiocarboxy-[sulfur-carrier protein] => 2-[(2R,5Z)-2-Carboxy-4-methylthiazol-5(2H)-ylidene]ethyl phosphate. 1-Deoxy-D-xylulose 5-phosphate + Iminoglycine + Thiocarboxy-[sulfur-carrier protein] <=> 2-[(2R,5Z)-2-Carboxy-4-methylthiazol-5(2H)-ylidene]ethyl phosphate + Sulfur-carrier protein + 2 H2O (R10247, EC 2.8.1.10). Catalysed by thiazole synthase: thiG-1 (Pcar_0339), thiG-2 (Pcar_0609).
Step 5: 2-[(2R,5Z)-2-Carboxy-4-methylthiazol-5(2H)-ylidene]ethyl phosphate => 2-(2-Carboxy-4-methylthiazol-5-yl)ethyl phosphate. Reaction R09977. No gene is listed for this step.
Step 6: New starting compound: Aminoimidazole ribotide => 4-Amino-2-methyl-5-(phosphooxymethyl)pyrimidine. Aminoimidazole ribotide + S-Adenosyl-L-methionine <=> 4-Amino-2-methyl-5-(phosphooxymethyl)pyrimidine + 5'-Deoxyadenosine + L-Methionine + Formate + CO (R03472, EC 4.1.99.17). Catalysed by phosphomethylpyrimidine synthase: thiC-2 (Pcar_0337), thiC-1 (Pcar_2236).
Step 7: 4-Amino-2-methyl-5-(phosphooxymethyl)pyrimidine => 4-Amino-5-hydroxymethyl-2-methylpyrimidine diphosphate. ATP + 4-Amino-2-methyl-5-(phosphooxymethyl)pyrimidine <=> ADP + 4-Amino-5-hydroxymethyl-2-methylpyrimidine diphosphate (R04509, EC 2.7.4.7). Catalysed by hydroxymethylpyrimidine kinase / phosphomethylpyrimidine kinase / thiamine-phosphate diphosphorylase: thiE_thiD (Pcar_2235).
Step 8: 4-Amino-5-hydroxymethyl-2-methylpyrimidine diphosphate + 2-(2-Carboxy-4-methylthiazol-5-yl)ethyl phosphate => Thiamin monophosphate. 4-Amino-5-hydroxymethyl-2-methylpyrimidine diphosphate + 2-(2-Carboxy-4-methylthiazol-5-yl)ethyl phosphate <=> Thiamin monophosphate + Diphosphate + CO2 (R10712, EC 2.5.1.3). Catalysed by thiamine-phosphate pyrophosphorylase: tenI-1 (Pcar_0342), tenI-2 (Pcar_0607); hydroxymethylpyrimidine kinase / phosphomethylpyrimidine kinase / thiamine-phosphate diphosphorylase: thiE_thiD.
Step 9: Thiamin monophosphate => Thiamin diphosphate. ATP + Thiamin monophosphate <=> ADP + Thiamin diphosphate (R00617, EC 2.7.4.16). Catalysed by thiamine-monophosphate kinase: thiL (Pcar_0028).

Thiamine salvage pathway, HMP/HET => TMP (module M00899, partly present):
Step 1: 5-(2-Hydroxyethyl)-4-methylthiazole => 4-Methyl-5-(2-phosphooxyethyl)thiazole. Reaction R04448. No gene is listed for this step.
Step 2: New starting compound: 4-Amino-5-hydroxymethyl-2-methylpyrimidine => 4-Amino-2-methyl-5-(phosphooxymethyl)pyrimidine. ATP + 4-Amino-5-hydroxymethyl-2-methylpyrimidine <=> ADP + 4-Amino-2-methyl-5-(phosphooxymethyl)pyrimidine (R03471, EC 2.7.1.49). Catalysed by hydroxymethylpyrimidine kinase / phosphomethylpyrimidine kinase / thiamine-phosphate diphosphorylase: thiE_thiD.
Step 3: 4-Amino-2-methyl-5-(phosphooxymethyl)pyrimidine => 4-Amino-5-hydroxymethyl-2-methylpyrimidine diphosphate. Reaction R04509 (thiE_thiD), as in step 7 of module M00127.
Step 4: 4-Amino-5-hydroxymethyl-2-methylpyrimidine diphosphate + 4-Methyl-5-(2-phosphooxyethyl)thiazole => Thiamin monophosphate. 4-Amino-5-hydroxymethyl-2-methylpyrimidine diphosphate + 4-Methyl-5-(2-phosphooxyethyl)thiazole <=> Diphosphate + Thiamin monophosphate (R03223, EC 2.5.1.3). Catalysed by thiamine-phosphate pyrophosphorylase: tenI-1, tenI-2; hydroxymethylpyrimidine kinase / phosphomethylpyrimidine kinase / thiamine-phosphate diphosphorylase: thiE_thiD.

Further reactions:
  Thiamin monophosphate => Thiamine. Thiamin monophosphate + H2O <=> Thiamine + Orthophosphate (R02135, EC 3.1.3.1, 3.1.3.100). Catalysed by alkaline phosphatase: Pcar_0512; ribosome biogenesis GTPase / thiamine phosphate phosphatase: rsgA (Pcar_2903).
  Thiamin diphosphate => Thiamin monophosphate. Thiamin diphosphate + H2O <=> Thiamin monophosphate + Orthophosphate (R00615, EC 3.6.1.15, 3.6.1.-). Catalysed by nucleoside-triphosphatase: Pcar_0159; ribosome biogenesis GTPase / thiamine phosphate phosphatase: rsgA.
  Thiamin diphosphate => Thiamin triphosphate. Thiamin diphosphate + ADP <=> Thiamin triphosphate + AMP (R11319, EC 2.7.4.3). Catalysed by adenylate kinase: adk (Pcar_0722).
  D-Glyceraldehyde 3-phosphate + Pyruvate => 1-Deoxy-D-xylulose 5-phosphate. Pyruvate + D-Glyceraldehyde 3-phosphate <=> 1-Deoxy-D-xylulose 5-phosphate + CO2 (R05636, EC 2.2.1.7). Catalysed by 1-deoxy-D-xylulose-5-phosphate synthase: dxs (Pcar_1667).
  [Enzyme]-cysteine + L-Cysteine => [Enzyme]-S-sulfanylcysteine. [Enzyme]-cysteine + L-Cysteine <=> [Enzyme]-S-sulfanylcysteine + L-Alanine (R07460, EC 2.8.1.7). Catalysed by cysteine desulfurase: nifS-1 (Pcar_0050), Pcar_1841, nifS-2 (Pcar_1860).

Compounds on the reference map, across all species:
NAD+; Pyridoxal phosphate; Pyruvate; Glycine; Thiamin diphosphate; L-Tyrosine; L-Cysteine; D-Glyceraldehyde 3-phosphate; Thiamine; Thiamin monophosphate; 4-Amino-5-hydroxymethyl-2-methylpyrimidine; Thiamine acetic acid; Thiamin triphosphate; Aminoimidazole ribotide; 5-(2-Hydroxyethyl)-4-methylthiazole; 4-Methyl-5-(2-phosphooxyethyl)thiazole; 4-Amino-2-methyl-5-(phosphooxymethyl)pyrimidine; 4-Amino-5-hydroxymethyl-2-methylpyrimidine diphosphate; Thiamine aldehyde; 1-Deoxy-D-xylulose 5-phosphate; Iminoglycine; Sulfur-carrier protein; [Enzyme]-cysteine; [Enzyme]-S-sulfanylcysteine; Adenylyl-[sulfur-carrier protein]; Thiocarboxy-[sulfur-carrier protein]; N-Formyl-4-amino-5-aminomethyl-2-methylpyrimidine; 2-[(2R,5Z)-2-Carboxy-4-methylthiazol-5(2H)-ylidene]ethyl phosphate; 2-(2-Carboxy-4-methylthiazol-5-yl)ethyl phosphate; 4-Amino-5-aminomethyl-2-methylpyrimidine; ADP-5-ethyl-4-methylthiazole-2-carboxylate

Related pathways:
  Glycolysis / Gluconeogenesis; Purine metabolism; Glycine, serine and threonine metabolism; Cysteine and methionine metabolism; Phenylalanine, tyrosine and tryptophan biosynthesis; Vitamin B6 metabolism
